Organism: Brevibacillus brevis NBRC 100599. Proteins placed by automatic annotation (unreviewed entries).

Sub-pathway: L-histidine from 5-phospho-alpha-D-ribose 1-diphosphate
Step 1 of 9: ATP phosphoribosyltransferase (EC 2.4.2.17). Genes: hisG (BBR47_52710, C0Z6P9)
  1-(5-phospho-beta-D-ribosyl)-ATP + diphosphate = 5-phospho-alpha-D-ribose 1-diphosphate + ATP [RHEA:18473]
Step 3 of 9: phosphoribosyl-AMP cyclohydrolase (EC 3.5.4.19); phosphoribosyl-ATP diphosphatase (EC 3.6.1.31). Genes: hisI (BBR47_52650, C0Z6P3)
  1-(5-phospho-beta-D-ribosyl)-5'-AMP + H2O = 1-(5-phospho-beta-D-ribosyl)-5-[(5-phospho-beta-D-ribosylamino)methylideneamino]imidazole-4-carboxamide [RHEA:20049]
  1-(5-phospho-beta-D-ribosyl)-ATP + H2O = 1-(5-phospho-beta-D-ribosyl)-5'-AMP + diphosphate + H(+) [RHEA:22828]
Step 5 of 9: imidazole glycerol-phosphate synthase (EC 4.3.2.10); glutaminase (EC 3.5.1.2). Genes: hisH (BBR47_52680, C0Z6P6)
  5-[(5-phospho-1-deoxy-D-ribulos-1-ylimino)methylamino]-1-(5-phospho-beta-D-ribosyl)imidazole-4-carboxamide + L-glutamine = D-erythro-1-(imidazol-4-yl)glycerol 3-phosphate + 5-amino-1-(5-phospho-beta-D-ribosyl)imidazole-4-carboxamide + L-glutamate + H(+) [RHEA:24793]
  L-glutamine + H2O = L-glutamate + NH4(+) [RHEA:15889]
Step 6 of 9: imidazoleglycerol-phosphate dehydratase (EC 4.2.1.19). Genes: hisB (BBR47_52690, C0Z6P7)
  D-erythro-1-(imidazol-4-yl)glycerol 3-phosphate = 3-(imidazol-4-yl)-2-oxopropyl phosphate + H2O [RHEA:11040]
Step 8 of 9: histidinol-phosphatase (EC 3.1.3.15). Genes: hisK (BBR47_00270, C0ZH63), BBR47_43860 (C0ZI89)
  L-histidinol phosphate + H2O = L-histidinol + phosphate [RHEA:14465]
Step 9 of 9: histidinol dehydrogenase (EC 1.1.1.23). Genes: hisD (BBR47_52700, C0Z6P8)
  L-histidinol + 2 NAD(+) + H2O = L-histidine + 2 NADH + 3 H(+) [RHEA:20641]

Not placed at a step:
Other members. Genes: hisZ (BBR47_52720, C0Z6Q0)

Pathway: L-histidine biosynthesis (amino-acid biosynthesis) in Brevibacillus brevis NBRC 100599.
